Lipoprotein biosynthesis (signal peptide cleavage) in Deinococcus irradiatisoli

Class: Protein modification. Proteins placed by automatic annotation (unreviewed entries).

Other members. Genes: lspA (DKM44_09710, A0A2Z3JER3)
